Organism: Hanseniaspora osmophila. Proteins placed by automatic annotation (unreviewed entries).

Sub-pathway: (R)-mevalonate from acetyl-CoA
Step 3 of 3: hydroxymethylglutaryl-CoA reductase (NADPH) (EC 1.1.1.34). Genes: AWRI3579_g1187 (A0A1E5RI91)
  (R)-mevalonate + 2 NADP(+) + CoA = (3S)-3-hydroxy-3-methylglutaryl-CoA + 2 NADPH + 2 H(+) [RHEA:15989]

Pathway: (R)-mevalonate biosynthesis (metabolic intermediate biosynthesis) in Hanseniaspora osmophila.
